Archaeal ribosomal proteins in Caloranaerobacter azorensis T3-1

Genome GCF_010669085.1 (Tissierellia); 2 of 33 orthologous groups present.

- Rpl7Ae, Ribosomal protein L7Ae (RNA K-turn-binding protein) (COG1358): G3A45_RS01795 (WP_035162686.1, 97 aa), G3A45_RS07505 (WP_035164314.1, 81 aa)
- RPL14A, Ribosomal protein L14E/L6E/L27E (COG2163): G3A45_RS07360 (WP_163235029.1, 93 aa)
Not found in this genome: RPP1A (COG2058), RPL13 (COG4352), RPL15A (COG1632), RPL18A (COG1727), RPL19A (COG2147), RPL20A (COG2157), RPL21A (COG2139), RPL24A (COG2075), RPL30E (COG1911), RPL31A (COG2097), Rpl32e (COG1717), RPL34A (COG2174), Rpl35A (COG2451), RPL43A (COG1997), RPL37A (COG2126), RPL39 (COG2167), RPL40A (COG1552), RPL42A (COG1631), RPS3A (COG1890), RPS4A (COG1471), RPS6A (COG2125), RPS8A (COG2007), RPS17A (COG1383), RPS19A (COG2238), RPS24A (COG2004), RPS25 (COG4901), RPS26B (COG4830), RPS27ae (COG1998), RPS27A (COG2051), RPS28A (COG2053), RPS30 (COG4919)
